Osmoregulated periplasmic glucan (OPG) biosynthesis in Paracoccus halophilus

Class: Glycan metabolism. Proteins placed by automatic annotation (unreviewed entries).

Other members. Genes: IT41_05215 (A0A099F5R5), IT41_02915 (A0A099F7A8)
